Organism: Rattus norvegicus (translated from human by orthology)

Regulation collected from pathway and interaction resources:
Phosphorylation at Thr95 by Plk1 [PhosphoSite]

Target: Dync1i2
Identifier: Q62871
Protein name: Cytoplasmic dynein 1 intermediate chain 2